Organism: Platysternon megacephalum. Proteins placed by automatic annotation (unreviewed entries).

Member: triacylglycerol lipase (EC 3.1.1.3); hormone-sensitive lipase (EC 3.1.1.79). Genes: DR999_PMT21992 (A0A4D9DJ86)
  a triacylglycerol + H2O = a diacylglycerol + a fatty acid + H(+) [RHEA:12044]
  1-(9Z-octadecenoyl)-glycerol + H2O = glycerol + (9Z)-octadecenoate + H(+) [RHEA:38487]
  1,2,3-tri-(9Z-octadecenoyl)-glycerol + H2O = di-(9Z)-octadecenoylglycerol + (9Z)-octadecenoate + H(+) [RHEA:38575]
  2-(9Z-octadecenoyl)-glycerol + H2O = glycerol + (9Z)-octadecenoate + H(+) [RHEA:38491]
  1,2-di-(9Z-octadecenoyl)-glycerol + (9Z)-octadecenoate + H(+) = 1,2,3-tri-(9Z-octadecenoyl)-glycerol + H2O [RHEA:38379]
  2-(5Z,8Z,11Z,14Z-eicosatetraenoyl)-glycerol + H2O = glycerol + (5Z,8Z,11Z,14Z)-eicosatetraenoate + H(+) [RHEA:26132]
  a monoacylglycerol + H2O = glycerol + a fatty acid + H(+) [RHEA:15245]
  2,3-di-(9Z)-octadecenoyl-sn-glycerol + H2O = 2-(9Z-octadecenoyl)-glycerol + (9Z)-octadecenoate + H(+) [RHEA:38383]
  1,2-di-(9Z-octadecenoyl)-glycerol + H2O = 2-(9Z-octadecenoyl)-glycerol + (9Z)-octadecenoate + H(+) [RHEA:38659]
  1,2-di-(9Z-octadecenoyl)-glycerol + H2O = (9Z-octadecenoyl)-glycerol + (9Z)-octadecenoate + H(+) [RHEA:38455]
  cholesteryl (9Z-octadecenoate) + H2O = cholesterol + (9Z)-octadecenoate + H(+) [RHEA:33875]
  a diacylglycerol + H2O = a monoacylglycerol + a fatty acid + H(+) [RHEA:32731]
  1-O-hexadecyl-2-acetyl-sn-glycerol + H2O = 1-O-hexadecyl-sn-glycerol + acetate + H(+) [RHEA:38563]
  1,2-di-(9Z-octadecenoyl)-sn-glycerol + H2O = (9Z-octadecenoyl)-glycerol + (9Z)-octadecenoate + H(+) [RHEA:39935]
  1,3-di-(9Z-octadecenoyl)-glycerol + H2O = 1-(9Z-octadecenoyl)-glycerol + (9Z)-octadecenoate + H(+) [RHEA:39939]
  all-trans-retinyl hexadecanoate + H2O = all-trans-retinol + hexadecanoate + H(+) [RHEA:13933]

Pathway: triacylglycerol degradation (glycerolipid metabolism) in Platysternon megacephalum.
